One subsystem of AGORA2 Fusobacterium nucleatum subsp vincentii 4 1 13, a genome-scale metabolic model of Fusobacterium nucleatum subsp vincentii 4 1 13, version 2.01: 3 reactions and 3 genes.

1. 1,4-dihydroxy-2-naphthoate octaprenyltransferase
   1,4-Dihydroxy-2-naphthoate + all-trans-Octaprenyl diphosphate -> 2-Demethylmenaquinone 8 + CO2 + H+ + Diphosphate  (cytosol)
   Genes: 469606.8.1228.peg

2. S-adenosylmethione:2-demthylmenaquinone methyltransferase (menaquinone 8)
   2-Demethylmenaquinone 8 + S-Adenosyl-L-methionine <-> S-Adenosyl-L-homocysteine + H+ + Menaquinone 8  (cytosol)
   Genes: 469606.8.1229.peg

3. 2-heptaprenyl-1,4-naphthoquinone methyltransferase (EC 2.1.1.163), EC 2.1.1.-
   S-Adenosyl-L-methionine + Demethylphylloquinone <-> S-Adenosyl-L-homocysteine + H+ + phylloquinone  (cytosol)
   Genes: 469606.3.peg.718 or 469606.3.peg.718

Genes: 469606.8.1229.peg, 469606.8.1228.peg, 469606.3.peg.718

Subsystem: Ubiquinone and other terpenoid-quinone biosynthesis